Pathway: Streptomycin biosynthesis - Desulfovibrio aminophilus
KEGG pathway dami00521
Organism: Desulfovibrio aminophilus (Prokaryotes > Bacteria > Thermodesulfobacteriota > Desulfovibrio)
The steps and any description are KEGG's general ones. This genome's genes are matched to them by orthology.
Only part of this genome's gene assignments is listed here.
Class: Metabolism > Biosynthesis of other secondary metabolites

## Reactions
  D-Glucose 1-phosphate <=> D-Glucose 6-phosphate (R08639, EC 5.4.2.2). Catalysed by phosphoglucomutase: pgm (ACEB74_15260).
